Transport, extracellular in Spiroplasma cantharicola CC 1
Subsystem of EMBL GEMs Spiroplasma cantharicola CC 1, a genome-scale metabolic model of Spiroplasma cantharicola CC 1. It holds 24 reactions and 5 genes.
The model file names no subsystems; reactions are grouped by the subsystem or pathway that their identifiers have in BiGG, VMH, KEGG or MetaCyc, so a group may be only a fragment of its pathway.

- Acetaldehyde [extracellular space] <=> Acetaldehyde [cytosol]. Acetaldehyde reversible transport, spontaneous (no gene).
- L-Arginine [extracellular space] <=> L-Arginine [cytosol]. ARGtiDF, no gene assigned.
- Butyrate (n-C4:0) [extracellular space] + H+ [extracellular space] <=> Butyrate (n-C4:0) [cytosol] + H+ [cytosol]. Butyrate transport via proton symport, reversible, no gene assigned.
- Benzoate [extracellular space] <=> Benzoate [cytosol]. Benzoate transport (diffusion), spontaneous (no gene).
- CO2 [extracellular space] <=> CO2 [cytosol]. CO2 transporter via diffusion, spontaneous (no gene).
- Deoxycytidine [extracellular space] + H+ [extracellular space] => Deoxycytidine [cytosol] + H+ [cytosol]. Deoxycytidine transport in via proton symport, no gene assigned.
- ATP [cytosol] + H2O [cytosol] + Deoxyribose [extracellular space] => ADP [cytosol] + H+ [cytosol] + Phosphate [cytosol] + Deoxyribose [cytosol]. Deoxyribose transport via ABC system, no gene assigned.
- Ethanolamine [extracellular space] <=> Ethanolamine [cytosol]. Ethanolamine transport via diffusion  extracellular, no gene assigned.
- D-Glyceraldehyde [extracellular space] <=> D-Glyceraldehyde [cytosol]. Glyceraldehyde facilitated diffusion, encoded by WP_053946387.1.
- Glycerol [cytosol] <=> Glycerol [extracellular space]. Glycerol transport via channel, encoded by WP_053946387.1.
- Glycine [extracellular space] + H+ [extracellular space] <=> Glycine [cytosol] + H+ [cytosol]. Glycine reversible transport via proton symport, no gene assigned.
- H2O [extracellular space] <=> H2O [cytosol]. H2O transport via diffusion, spontaneous (no gene).
- Hydrogen sulfide [extracellular space] <=> Hydrogen sulfide [cytosol]. H2St, spontaneous (no gene).
- H+ [extracellular space] + Potassium [extracellular space] => H+ [cytosol] + Potassium [cytosol]. Potassium reversible transport  via proton symport, encoded by WP_053945805.1 or (WP_053945805.1 and WP_053945806.1).
- L-Lysine [extracellular space] <=> L-Lysine [cytosol]. LYStiDF, no gene assigned.
- H+ [extracellular space] + L-Methionine [extracellular space] <=> H+ [cytosol] + L-Methionine [cytosol]. L methionine reversible transport via proton symport, no gene assigned.
- Ammonium [extracellular space] <=> Ammonium [cytosol]. Ammonia reversible transport, spontaneous (no gene).
- NMN [extracellular space] => NMN [cytosol]. NMN permease, encoded by WP_053946278.1.
- O2 [extracellular space] <=> O2 [cytosol]. O2 transport  diffusion, spontaneous (no gene).
- H+ [extracellular space] + (R)-Pantothenate [extracellular space] <=> H+ [cytosol] + (R)-Pantothenate [cytosol]. Pantothenate reversible transport via proton symport, no gene assigned.
- Ornithine [cytosol] + Putrescine [extracellular space] <=> Putrescine [cytosol] + Ornithine [extracellular space]. Putrescine/ornithine antiporter, encoded by WP_053946637.1.
- H+ [extracellular space] + Succinate [extracellular space] <=> H+ [cytosol] + Succinate [cytosol]. Succinate transport via proton symport, no gene assigned.
- H+ [extracellular space] + Thiamin [extracellular space] => H+ [cytosol] + Thiamin [cytosol]. Thiamine transport in via proton symport, no gene assigned.
- Urea [extracellular space] <=> Urea [cytosol]. Urea transport via facilitate diffusion, encoded by WP_053946387.1.

Genes: WP_053946387.1, WP_053945805.1, WP_053945806.1, WP_053946278.1, WP_053946637.1